MapMan bin: Amino acid metabolism > biosynthesis > pyruvate family > pyruvate-derived amino acids > ketol-acid reductoisomerase
Species: Olea europaea
Database: MapMan bin assignment (PLAZA 5.0)
Identifier: 4.1.3.2.2
Parent bin: Amino acid metabolism > biosynthesis > pyruvate family > pyruvate-derived amino acids

Genes assigned to this bin (1):
- Oeu032706.1
